Regulon: Cagra.0917s0046 targets
Species: Capsella grandiflora
Database: PlantRegMap
Method: promoter scan with the factor's binding motif, no further support

Genes with the motif in their promoter (232):
Cagra.1961s0087, Cagra.23063s0001, Cagra.1642s0006, Cagra.3262s0019, Cagra.3264s0006, Cagra.0666s0028, Cagra.10000s0003, Cagra.0228s0031, Cagra.20943s0007, Cagra.3467s0020, Cagra.3501s0029, Cagra.1508s0082, Cagra.0352s0021, Cagra.0450s0031, Cagra.0493s0012, Cagra.2350s0063, Cagra.16070s0004, Cagra.4290s0001, Cagra.1695s0025, Cagra.12398s0007, Cagra.0716s0053, Cagra.1822s0029, Cagra.0551s0014, Cagra.1560s0002, Cagra.9781s0002,
Cagra.1884s0017, Cagra.2175s0030, Cagra.0434s0067, Cagra.0716s0054, Cagra.0096s0014, Cagra.10175s0003, Cagra.0946s0006, Cagra.1508s0173, Cagra.1131s0016, Cagra.1225s0106, Cagra.5641s0011, Cagra.1671s0141, Cagra.1725s0089, Cagra.9536s0017, Cagra.0834s0027, Cagra.7865s0009, Cagra.3823s0003, Cagra.0860s0031, Cagra.6745s0008, Cagra.0007s0033, Cagra.1961s0046, Cagra.4326s0013, Cagra.0338s0001, Cagra.1535s0002, Cagra.1671s0377,
Cagra.2471s0019, Cagra.1226s0041, Cagra.0483s0057, Cagra.2637s0009, Cagra.0096s0015, Cagra.0077s0013, Cagra.9553s0001, Cagra.7865s0020, Cagra.4643s0008, Cagra.4138s0023, Cagra.1626s0028, Cagra.0062s0020, Cagra.0096s0011, Cagra.0736s0026, Cagra.10000s0001, Cagra.0080s0003, Cagra.0239s0056, Cagra.2460s0036, Cagra.0050s0073, Cagra.1822s0072, Cagra.1569s0009, Cagra.1008s0004, Cagra.0096s0039, Cagra.4909s0004, Cagra.2197s0035,
Cagra.0077s0002, Cagra.14397s0001, Cagra.8452s0006, Cagra.2350s0096, Cagra.13191s0002, Cagra.1961s0047, Cagra.0001s0020, Cagra.0004s0019, Cagra.2848s0090, Cagra.1508s0020, Cagra.4243s0011, Cagra.2969s0007, Cagra.0202s0006, Cagra.1822s0028, Cagra.2519s0019, Cagra.3807s0050, Cagra.3356s0018, Cagra.4845s0010, Cagra.5575s0009, Cagra.1671s0150, Cagra.1597s0011, Cagra.5954s0020, Cagra.12113s0010, Cagra.1671s0187, Cagra.5994s0001,
Cagra.2238s0081, Cagra.0645s0011, Cagra.3631s0005, Cagra.2275s0001, Cagra.7309s0002, Cagra.3395s0001, Cagra.3285s0005, Cagra.3517s0026, Cagra.0751s0008, Cagra.4395s0035, Cagra.0925s0007, Cagra.1508s0174, Cagra.2281s0030, Cagra.1365s0040, Cagra.0062s0017, Cagra.0133s0083, Cagra.1211s0015, Cagra.0342s0043, Cagra.6943s0010, Cagra.2098s0006, Cagra.1429s0001, Cagra.1562s0035, Cagra.0084s0028, Cagra.1131s0017, Cagra.0434s0005,
Cagra.0086s0021, Cagra.1131s0015, Cagra.0542s0028, Cagra.0026s0078, Cagra.22929s0001, Cagra.0133s0077, Cagra.6943s0009, Cagra.2306s0013, Cagra.1961s0081, Cagra.0026s0079, Cagra.1595s0003, Cagra.3527s0055, Cagra.0897s0009, Cagra.1968s0020, Cagra.6400s0008, Cagra.0049s0001, Cagra.1597s0012, Cagra.2097s0001, Cagra.2192s0014, Cagra.3418s0010, Cagra.1961s0051, Cagra.0917s0035, Cagra.1629s0050, Cagra.2614s0001, Cagra.1838s0022,
Cagra.1194s0005, Cagra.0096s0047, Cagra.0578s0014, Cagra.0635s0012, Cagra.4348s0008, Cagra.1659s0015, Cagra.1508s0136, Cagra.4138s0024, Cagra.0664s0015, Cagra.1508s0083, Cagra.1914s0033, Cagra.0104s0005, Cagra.7526s0029, Cagra.9128s0004, Cagra.0084s0056, Cagra.1504s0001, Cagra.1968s0096, Cagra.0993s0052, Cagra.4237s0013, Cagra.1443s0014, Cagra.10644s0001, Cagra.11589s0002, Cagra.2969s0012, Cagra.7455s0003, Cagra.0917s0049,
Cagra.6133s0003, Cagra.1642s0012, Cagra.3706s0026, Cagra.5742s0002, Cagra.3344s0003, Cagra.3706s0025, Cagra.7094s0021, Cagra.0736s0043, Cagra.1511s0009, Cagra.5890s0001, Cagra.6692s0004, Cagra.23907s0017, Cagra.1967s0001, Cagra.9245s0001, Cagra.0534s0039, Cagra.5954s0006, Cagra.0860s0028, Cagra.0542s0050, Cagra.1451s0012, Cagra.3477s0001, Cagra.1517s0018, Cagra.0228s0026, Cagra.3474s0001, Cagra.0007s0061, Cagra.5133s0006,
Cagra.0248s0002, Cagra.0402s0005, Cagra.0558s0016, Cagra.3641s0010, Cagra.0086s0048, Cagra.0998s0002, Cagra.0769s0023, Cagra.8024s0001, Cagra.1582s0002, Cagra.1968s0019, Cagra.1884s0007, Cagra.1671s0229, Cagra.18992s0002, Cagra.1725s0099, Cagra.3849s0001, Cagra.1268s0038, Cagra.7393s0011, Cagra.1194s0056, Cagra.1725s0111, Cagra.0483s0051, Cagra.4091s0027, Cagra.1301s0007, Cagra.21079s0002, Cagra.2920s0003, Cagra.2007s0007,
Cagra.1595s0016, Cagra.0542s0011, Cagra.0277s0027, Cagra.4268s0004, Cagra.5647s0052, Cagra.1517s0045, Cagra.0716s0086
